Organism: Callaeas wilsoni. Proteins placed by automatic annotation (unreviewed entries).

Sub-pathway: pyridoxine 5'-phosphate from D-erythrose 4-phosphate
Step 3 of 5: phosphoserine transaminase (EC 2.6.1.52). Genes: Psat1 (CALWIL_R14060, A0A7L4LFV4)
  O-phospho-L-serine + 2-oxoglutarate = 3-phosphooxypyruvate + L-glutamate [RHEA:14329]

Pathway: pyridoxine 5'-phosphate biosynthesis (cofactor biosynthesis) in Callaeas wilsoni.
